EMBL GEMs Mycobacterium sinense JDM601: Cofactor and Prosthetic Group Biosynthesis
Organism: Mycobacterium sinense JDM601
122 reactions and 101 genes.
The model file names no subsystems; reactions are grouped by the subsystem or pathway that their identifiers have in BiGG, VMH, KEGG or MetaCyc, so a group may be only a fragment of its pathway.

reaction | equation | compartment | EC | gene rule | PMID
ADCS: 4-amino-4-deoxychorismate synthase | Chorismate + L-Glutamine → 4-amino-4-deoxychorismate + L-Glutamate | cytosol | 2.6.1.85 | WP_013826958.1 and WP_013827901.1 | -
ADCL: 4-aminobenzoate synthase | 4-amino-4-deoxychorismate → 4-Aminobenzoate + H+ + Pyruvate | cytosol | 4.1.3.38 | WP_013829270.1 or WP_041318769.1 | -
DHPS2: Dihydropteroate synthase | 4-Aminobenzoate + 6-hydroxymethyl-dihydropterin pyrophosphate → Dihydropteroate + Diphosphate | cytosol | 2.5.1.15 | WP_013830820.1 or WP_041317403.1 | -
DHFS: Dihydrofolate synthase | ATP + Dihydropteroate + L-Glutamate → ADP + 7,8-Dihydrofolate + H+ + Phosphate | cytosol | 6.3.2.17 | WP_013828396.1 | -
DHFR: Dihydrofolate reductase | 7,8-Dihydrofolate + H+ + NADPH ⇌ NADP+ + 5,6,7,8-Tetrahydrofolate | cytosol | 1.5.1.3 | WP_013829439.1 | -
DXPS: 1-deoxy-D-xylulose 5-phosphate synthase | Glyceraldehyde 3-phosphate + H+ + Pyruvate → CO2 + 1-deoxy-D-xylulose 5-phosphate | cytosol | 2.2.1.7 | WP_013829358.1 | -
DXPRIi: 1-deoxy-D-xylulose reductoisomerase | 1-deoxy-D-xylulose 5-phosphate + H+ + NADPH → 2-C-methyl-D-erythritol 4-phosphate + NADP+ | cytosol | 1.1.1.267 | WP_081465540.1 | -
MEPCT: 2-C-methyl-D-erythritol 4-phosphate cytidylyltransferase | 2-C-methyl-D-erythritol 4-phosphate + CTP + H+ → 4-(cytidine 5'-diphospho)-2-C-methyl-D-erythritol + Diphosphate | cytosol | 2.7.7.60 | WP_013830797.1 | -
CDPMEK: 4-(cytidine 5'-diphospho)-2-C-methyl-D-erythritol kinase | 4-(cytidine 5'-diphospho)-2-C-methyl-D-erythritol + ATP → 2-phospho-4-(cytidine 5'-diphospho)-2-C-methyl-D-erythritol + ADP + H+ | cytosol | 2.7.1.148 | WP_085975694.1 | -
MECDPS: 2-C-methyl-D-erythritol 2,4-cyclodiphosphate synthase | 2-phospho-4-(cytidine 5'-diphospho)-2-C-methyl-D-erythritol → 2-C-methyl-D-erythritol 2,4-cyclodiphosphate + CMP | cytosol | 4.6.1.12 | WP_013830796.1 | -
MECDPDH2: 2C-methyl-D-erythritol 2,4 cyclodiphosphate dehydratase | 2-C-methyl-D-erythritol 2,4-cyclodiphosphate + NADH → 1-hydroxy-2-methyl-2-(E)-butenyl 4-diphosphate + H2O + NAD+ | cytosol | - | WP_013829518.1 | -
DMPPS: 1-hydroxy-2-methyl-2-(E)-butenyl 4-diphosphate reductase (dmpp) | H+ + 1-hydroxy-2-methyl-2-(E)-butenyl 4-diphosphate + NADH → Dimethylallyl diphosphate + H2O + NAD+ | cytosol | 1.17.1.2 | WP_013828741.1 or WP_041319606.1 | -
DMATT: Dimethylallyltranstransferase | Dimethylallyl diphosphate + Isopentenyl diphosphate → Geranyl diphosphate + Diphosphate | cytosol | 2.5.1.1 | WP_041317728.1 | -
GRTT: Geranyltranstransferase | Geranyl diphosphate + Isopentenyl diphosphate → Farnesyl diphosphate + Diphosphate | cytosol | 2.5.1.10 | WP_013827975.1 or WP_041317728.1 | -
OCTDPS: Octaprenyl pyrophosphate synthase | Farnesyl diphosphate + 5 Isopentenyl diphosphate → All-trans-Octaprenyl diphosphate + 5 Diphosphate | cytosol | 2.5.1.90 | WP_085975689.1 | -
DHNAOT: 1,4-dihydroxy-2-naphthoate octaprenyltransferase | 1,4-Dihydroxy-2-naphthoate + All-trans-Octaprenyl diphosphate → 2-Demethylmenaquinone 8 + CO2 + H+ + Diphosphate | cytosol | - | WP_013827473.1 | -
IPDPS: 1-hydroxy-2-methyl-2-(E)-butenyl 4-diphosphate reductase (ipdp) | H+ + 1-hydroxy-2-methyl-2-(E)-butenyl 4-diphosphate + NADH → H2O + Isopentenyl diphosphate + NAD+ | cytosol | 1.17.1.2 | WP_013828741.1 or WP_041319606.1 | -
PDX5PS: Pyridoxine 5'-phosphate synthase | 1-deoxy-D-xylulose 5-phosphate + NAD+ + O-Phospho-4-hydroxy-L-threonine → CO2 + H+ + 2 H2O + NADH + Pyridoxine 5'-phosphate + Phosphate | cytosol | - | - | -
PDX5POi: Pyridoxine 5'-phosphate oxidase | O2 + Pyridoxine 5'-phosphate → Hydrogen peroxide + Pyridoxal 5'-phosphate | cytosol | 1.4.3.5 | WP_041319556.1 or WP_085975708.1 | -
ALATA_D2: D-alanine transaminase | D-Alanine + Pyridoxal 5'-phosphate → Pyridoxamine 5'-phosphate + Pyruvate | cytosol | - | - | -
HYPOE: Hypothetical enyme | H2O + Pyridoxamine 5'-phosphate → Phosphate + Pyridoxamine | cytosol | 3.1.3.74 | - | -
PYAM5PO: Pyridoxamine 5'-phosphate oxidase | H2O + O2 + Pyridoxamine 5'-phosphate → Hydrogen peroxide + Ammonium + Pyridoxal 5'-phosphate | cytosol | 1.4.3.5 | WP_041319556.1 or WP_085975708.1 | -
PYDXPP: Pyridoxal 5-phosphate phosphatase | H2O + Pyridoxal 5'-phosphate → Phosphate + Pyridoxal | cytosol | 3.1.3.74 | WP_013831051.1 | -
PYDXK: Pyridoxal kinase | ATP + Pyridoxal → ADP + H+ + Pyridoxal 5'-phosphate | cytosol | 2.7.1.35 | - | -
PDXPP: Pyridoxine 5-phosphate phosphatase | H2O + Pyridoxine 5'-phosphate → Phosphate + Pyridoxine | cytosol | 3.1.3.74 | WP_013831051.1 | -
THZPSN: Thiazole phosphate synthesis | ATP + L-Cysteine + 1-deoxy-D-xylulose 5-phosphate + L-Tyrosine → 4-Methyl-5-(2-phosphoethyl)-thiazole + L-Alanine + AMP + CO2 + H+ + H2O + Diphosphate + 4-Hydroxy-benzyl alcohol | cytosol | - | WP_013827328.1 or WP_013827330.1 | -
TMPPP: Thiamine-phosphate diphosphorylase | 2-Methyl-4-amino-5-hydroxymethylpyrimidine diphosphate + 4-Methyl-5-(2-phosphoethyl)-thiazole + H+ → Diphosphate + Thiamin monophosphate | cytosol | 2.5.1.3 | WP_013827327.1 | -
TMPK: Thiamine-phosphate kinase | ATP + Thiamin monophosphate → ADP + Thiamine diphosphate | cytosol | 2.7.4.16 | WP_013829611.1 | -
OXGDC2: 2-oxoglutarate decarboxylase | 2-Oxoglutarate + H+ + Thiamine diphosphate → CO2 + Succinate semialdehyde-thiamin diphosphate anion | cytosol | 4.1.1.71 | WP_013827491.1 | -
SHCHCS2: 2-succinyl-6-hydroxy-2,4-cyclohexadiene 1-carboxylate synthase | Isochorismate + Succinate semialdehyde-thiamin diphosphate anion → 2-Succinyl-6-hydroxy-2,4-cyclohexadiene-1-carboxylate + Pyruvate + Thiamine diphosphate | cytosol | - | WP_013827491.1 | -
SUCBZS: O-succinylbenzoate-CoA synthase | 2-Succinyl-6-hydroxy-2,4-cyclohexadiene-1-carboxylate → H2O + O-Succinylbenzoate | cytosol | 4.2.1.113 | WP_013827487.1 | -
SUCBZL: O-succinylbenzoate-CoA ligase | ATP + CoA + O-Succinylbenzoate → AMP + Diphosphate + O-Succinylbenzoyl-CoA | cytosol | 6.2.1.26 | WP_013827477.1 or WP_013827795.1 | -
NPHS: Naphthoate synthase | O-Succinylbenzoyl-CoA → CoA + 1,4-Dihydroxy-2-naphthoate | cytosol | 4.1.3.36 | WP_013827483.1 or WP_013827663.1 | -
THMDP: Acidphosphatase | 2 H2O + Thiamine diphosphate → H+ + 2 Phosphate + Thiamin | cytosol | 3.1.3.2 | - | -
GLUCYS: Gamma-glutamylcysteine synthetase | ATP + L-Cysteine + L-Glutamate → ADP + Gamma-L-Glutamyl-L-cysteine + H+ + Phosphate | cytosol | 6.3.2.2 | WP_013830905.1 | -
GTHS: Glutathione synthetase | ATP + Gamma-L-Glutamyl-L-cysteine + Glycine → ADP + Reduced glutathione + H+ + Phosphate | cytosol | 6.3.2.3 | - | -
GTHOr: Glutathione oxidoreductase | Oxidized glutathione + H+ + NADPH ⇌ 2 Reduced glutathione + NADP+ | cytosol | 1.8.1.7 | WP_013829503.1 | -
GLUTRS: Glutamyl-tRNA synthetase | ATP + L-Glutamate + TRNA (Glu) → AMP + L-Glutamyl-tRNA(Glu) + Diphosphate | cytosol | 6.1.1.24 | - | -
GLUTRR: Glutamyl-tRNA reductase | L-Glutamyl-tRNA(Glu) + H+ + NADPH → L-Glutamate 1-semialdehyde + NADP+ + TRNA (Glu) | cytosol | 1.2.1.70 | WP_013827446.1 | -
G1SAT: Glutamate-1-semialdehyde aminotransferase | L-Glutamate 1-semialdehyde ⇌ 5-Amino-4-oxopentanoate | cytosol | 5.4.3.8 | WP_081465466.1 | -
PPBNGS: Porphobilinogen synthase | 2 5-Amino-4-oxopentanoate → H+ + 2 H2O + Porphobilinogen | cytosol | 4.2.1.24 | WP_081465464.1 | -
HMBS: Hydroxymethylbilane synthase | H2O + 4 Porphobilinogen → Hydroxymethylbilane + 4 Ammonium | cytosol | 4.3.1.8 | WP_041316933.1 | -
UPP3S: Uroporphyrinogen-III synthase | Hydroxymethylbilane → H2O + Uroporphyrinogen III | cytosol | 4.2.1.75 | WP_041316936.1 | -
UPP3MT: Uroporphyrinogen methyltransferase | 2 S-Adenosyl-L-methionine + Uroporphyrinogen III → 2 S-Adenosyl-L-homocysteine + Dihydrosirohydrochlorin + H+ | cytosol | 2.1.1.107 | WP_013829501.1 | -
SHCHD2: Sirohydrochlorin dehydrogenase (NAD) | Dihydrosirohydrochlorin + NAD+ → H+ + NADH + Sirohydrochlorin | cytosol | 1.3.1.76 | WP_013829501.1 | -
SHCHF: Sirohydrochlorin ferrochelatase | Fe2+ + Sirohydrochlorin → 3 H+ + Siroheme | cytosol | 4.99.1.4 | WP_013829501.1 | -
SHCHD3 | Dihydrosirohydrochlorin + NAD+ → H+ + NADH + Sirohydrochlorin 2 | cytosol | - | WP_013829501.1 | -
UPPDC1: Uroporphyrinogen decarboxylase (uroporphyrinogen III) | 4 H+ + Uroporphyrinogen III → 4 CO2 + Coproporphyrinogen III | cytosol | 4.1.1.37 | WP_013829354.1 | -
CPPPGO: Coproporphyrinogen oxidase (O2 required) | Coproporphyrinogen III + 2 H+ + O2 → 2 CO2 + 2 H2O + Protoporphyrinogen IX | cytosol | 1.3.3.3 | WP_013828458.1 | -
PPPGO: Protoporphyrinogen oxidase (aerobic) | 1.5 O2 + Protoporphyrinogen IX → 3 H2O + Protoporphyrin | cytosol | 1.3.3.4 | WP_013828240.1 or WP_013829353.1 | -
FCLT: Ferrochelatase | Fe2+ + Protoporphyrin → 2 H+ + Protoheme | cytosol | 4.99.1.1 | WP_013829162.1 | -
OHPBAT: O-Phospho-4-hydroxy-L-threonine:2-oxoglutarate aminotransferase | L-Glutamate + 2-Oxo-3-hydroxy-4-phosphobutanoate ⇌ 2-Oxoglutarate + O-Phospho-4-hydroxy-L-threonine | cytosol | 2.6.1.52 | WP_013827752.1 | -
4HTHRS: 4-Hydroxy-L-threonine synthase | H2O + O-Phospho-4-hydroxy-L-threonine → 4-Hydroxy-L-threonine + Phosphate | cytosol | 4.2.3.1 | WP_013828235.1 | -
4HTHRK: 4-Hydroxy-L-threonine kinase | 4-Hydroxy-L-threonine + ATP → ADP + H+ + O-Phospho-4-hydroxy-L-threonine | cytosol | 2.7.1 | - | -
ASP1DC: Aspartate 1-decarboxylase | L-Aspartate + H+ → Beta-Alanine + CO2 | cytosol | 4.1.1.15 | WP_013830813.1 | -
PANTS: Pantothenate synthase | Beta-Alanine + ATP + (R)-Pantoate → AMP + H+ + (R)-Pantothenate + Diphosphate | cytosol | 6.3.2.1 | WP_013830814.1 | -
PNTK: Pantothenate kinase | ATP + (R)-Pantothenate → D-4'-Phosphopantothenate + ADP + H+ | cytosol | 2.7.1.33 | WP_013830812.1 or WP_041319604.1 | -
PPNCL2: Phosphopantothenate-cysteine ligase | D-4'-Phosphopantothenate + CTP + L-Cysteine → N-((R)-4-Phosphopantothenoyl)-L-cysteine + CMP + H+ + Diphosphate | cytosol | 6.3.2.5 | WP_013829237.1 | -
PPCDC: Phosphopantothenoylcysteine decarboxylase | N-((R)-4-Phosphopantothenoyl)-L-cysteine + H+ → CO2 + Pantetheine 4'-phosphate | cytosol | 4.1.1.36 | WP_013829237.1 | -
PTPATi: Pantetheine-phosphate adenylyltransferase | ATP + H+ + Pantetheine 4'-phosphate → Dephospho-CoA + Diphosphate | cytosol | 2.7.7.3 | WP_013829597.1 | -
DPCOAK: Dephospho-CoA kinase | ATP + Dephospho-CoA → ADP + CoA + H+ | cytosol | 2.7.1.24 | WP_013828742.1 | -
ASPO5: L-aspartate oxidase | L-Aspartate + Fumarate → H+ + Iminoaspartate + Succinate | cytosol | 1.5.99 | WP_013829083.1 | -
QULNS: Quinolinate synthase | Dihydroxyacetone phosphate + Iminoaspartate → 2 H2O + Phosphate + Quinolinate | cytosol | 2.5.1.72 | WP_013829084.1 | -
NNDPR: Nicotinate-nucleotide diphosphorylase (carboxylating) | 2 H+ + 5-Phospho-alpha-D-ribose 1-diphosphate + Quinolinate → CO2 + Nicotinate D-ribonucleotide + Diphosphate | cytosol | 2.4.2.19 | WP_013829082.1 | -
BTS2: Biotin synthase (ala-L producing) | L-Cysteine + Dethiobiotin → L-Alanine + Biotin + 2 H+ | cytosol | - | WP_013829089.1 | -
BTS3r: Biotin synthase | Dethiobiotin + 2 Sulfur ⇌ Biotin + Hydrogen sulfide | cytosol | 2.8.1.6 | WP_013829089.1 | -
CBIAT: Cobinamide adenyltransferase | ATP + Cobinamide + H+ ⇌ Adenosyl cobinamide + Inorganic triphosphate | cytosol | 2.5.1.17 | WP_013830097.1 | -
CBLAT: Cob(I)alamin adenosyltransferase | ATP + Cob(I)alamin + H+ ⇌ Adenosylcobalamin + Inorganic triphosphate | cytosol | 2.5.1.17 | WP_013830097.1 | -
CBIAT_DELETE: Cobinamide adenyltransferase | ATP + Cobinamide + H2O → Adenosyl cobinamide + Phosphate + Diphosphate | cytosol | - | - | -
CBLAT_DELETE: Cob(I)alamin adenosyltransferase | ATP + Cob(I)alamin + H2O → Adenosylcobalamin + Phosphate + Diphosphate | cytosol | 2.5.1.17 | - | -
CPMPS: Cyclic pyranopterin monophosphate synthase | GTP + H2O → Cyclic pyranopterin monophosphate + Diphosphate | cytosol | 4.1.99.18 | WP_013827734.1 and WP_049792993.1 | -
MPTS: Molybdopterin synthase | Cyclic pyranopterin monophosphate + Cu2+ + 2 MoaD Protein with thiocarboxylate → 5 H+ + 2 MoaD Protein with carboxylate + Molybdopterin | cytosol | - | - | -
MPTSS: Molybdopterin synthase sulfurylase | ATP + H+ + MoaD Protein with carboxylate → MoaD Protein with bound AMP + Diphosphate | cytosol | - | - | -
MOADSUx: MoaD sulfuration (nadh, assumed) | IscS with bound sulfur + MoaD Protein with bound AMP + NADH → AMP + IscS sulfur acceptor protein + MoaD Protein with thiocarboxylate + NAD+ | cytosol | - | - | -
ICYSDS: ISC Cysteine desulfuration | L-Cysteine + IscS sulfur acceptor protein → L-Alanine + IscS with bound sulfur | cytosol | - | WP_013829671.1 | -
MPTAT: Molybdopterin adenylyltransferase | ATP + H+ + Molybdopterin → Adenylated molybdopterin + Diphosphate | cytosol | 2.7.7.75 | WP_013827735.1 | -
BMOCOS: Bis-molybdenum cofactor synthase | Molybdenum cofactor + Adenylated molybdopterin → AMP + Bis-molybdenum cofactor + Cu2+ | cytosol | - | WP_013827364.1 or WP_013827884.1 | -
BMOGDS1: Bis-molybdopterin guanine dinucleotide synthase (single GDP) | Bis-molybdenum cofactor + GTP + H+ → Bis-molybdopterin mono-guanine dinucleotide + Diphosphate | cytosol | - | WP_013828390.1 | -
BMOGDS2: Bis-molybdopterin guanine dinucleotide synthase | Bis-molybdopterin mono-guanine dinucleotide + GTP + H+ → Bis-molybdopterin guanine dinucleotide + Diphosphate | cytosol | - | WP_013828390.1 | -
MOCOS: Molybdenum cofactor synthase | 2 H+ + Molybdate + Adenylated molybdopterin → AMP + Cu2+ + H2O + Molybdenum cofactor | cytosol | - | WP_013827364.1 or WP_013827884.1 | -
DB4PS: 3,4-Dihydroxy-2-butanone-4-phosphate synthase | D-Ribulose 5-phosphate → 3,4-dihydroxy-2-butanone 4-phosphate + Formate + H+ | cytosol | 4.1.99.12 | - | -
RBFSa: Riboflavin synthase | 4-(1-D-Ribitylamino)-5-aminouracil + 3,4-dihydroxy-2-butanone 4-phosphate → 6,7-Dimethyl-8-(1-D-ribityl)lumazine + 2 H2O + Phosphate | cytosol | 2.5.1.78 | WP_013829216.1 and WP_041318037.1 | -
RBFSb: Riboflavin synthase | 2 6,7-Dimethyl-8-(1-D-ribityl)lumazine → 4-(1-D-Ribitylamino)-5-aminouracil + Riboflavin | cytosol | 2.5.1.9 | WP_013829216.1 and WP_041318037.1 | -
RBFK: Riboflavin kinase | ATP + Riboflavin → ADP + FMN + H+ | cytosol | 2.7.1.26 | WP_013828712.1 or WP_085975719.1 | -
FMNAT: FMN adenylyltransferase | ATP + FMN + H+ → FAD + Diphosphate | cytosol | 2.7.7.2 | WP_085975719.1 | -
FMNRx: FMN reductase | FMN + H+ + NADH → Reduced FMN + NAD+ | cytosol | 1.5.1.42 | WP_013828262.1 | -
E4PD: Erythrose 4-phosphate dehydrogenase | D-Erythrose 4-phosphate + H2O + NAD+ ⇌ 4-Phospho-D-erythronate + 2 H+ + NADH | cytosol | 1.2.1.72 | - | -
PERD: Erythronate 4-phosphate (4per) dehydrogenase | 4-Phospho-D-erythronate + NAD+ ⇌ H+ + NADH + 2-Oxo-3-hydroxy-4-phosphobutanoate | cytosol | 1.1.1.290 | - | -
FADRx: FAD reductase | FAD + H+ + NADH → FADH2 + NAD+ | cytosol | 1.5.1.45 | WP_085975739.1 | -
GDPDPK: GDP diphosphokinase | ATP + GDP → AMP + H+ + Guanosine 3',5'-bis(diphosphate) | cytosol | 2.7.6.5 | - | -
PPGPPDP: Guanosine-3',5'-bis(diphosphate) 3'-diphosphatase | H2O + Guanosine 3',5'-bis(diphosphate) → GDP + Diphosphate | cytosol | 3.1.7.2 | WP_013827926.1 | -
GTPCI: GTP cyclohydrolase I | GTP + H2O → 2-Amino-4-hydroxy-6-(erythro-1,2,3-trihydroxypropyl)dihydropteridine triphosphate + Formate + H+ | cytosol | 3.5.4.16 | WP_013829390.1 or WP_041318987.1 | -
DNTPPA: Dihydroneopterin triphosphate pyrophosphatase | 2-Amino-4-hydroxy-6-(erythro-1,2,3-trihydroxypropyl)dihydropteridine triphosphate + H2O → Dihydroneopterin monophosphate + H+ + Diphosphate | cytosol | 3.6.1.67 | WP_013830603.1 | -
DNMPPA: Dihydroneopterin monophosphate dephosphorylase | Dihydroneopterin monophosphate + H2O → Dihydroneopterin + Phosphate | cytosol | 3.6.1.- | WP_013830603.1 or WP_041317723.1 | -
DHNPA2r: Dihydroneopterin aldolase reversible | Dihydroneopterin ⇌ 6-hydroxymethyl dihydropterin + Glycolaldehyde | cytosol | 4.1.2.25 | WP_013830819.1 | -
HPPK2: 6-hydroxymethyl-dihydropterin pyrophosphokinase | 6-hydroxymethyl dihydropterin + ATP → 6-hydroxymethyl-dihydropterin pyrophosphate + AMP + H+ | cytosol | 2.7.6.3 | - | -
GTPCII2: GTP cyclohydrolase II (25drapp) | GTP + 3 H2O → 2,5-Diamino-6-(ribosylamino)-4-(3H)-pyrimidinone 5'-phosphate + Formate + 2 H+ + Diphosphate | cytosol | 3.5.4.25 | - | -
DHPPDA2: Diaminohydroxyphosphoribosylaminopryrimidine deaminase (25drapp) | 2,5-Diamino-6-(ribosylamino)-4-(3H)-pyrimidinone 5'-phosphate + H+ + H2O → 5-Amino-6-(5'-phosphoribosylamino)uracil + Ammonium | cytosol | 3.5.4.26 | WP_013829221.1 | -
APRAUR: 5-amino-6-(5-phosphoribosylamino)uracil reductase | 5-Amino-6-(5'-phosphoribosylamino)uracil + H+ + NADPH → 5-Amino-6-(5'-phosphoribitylamino)uracil + NADP+ | cytosol | 1.1.1.193 | WP_013829347.1 | -
PMDPHT: Pyrimidine phosphatase | 5-Amino-6-(5'-phosphoribitylamino)uracil + H2O → 4-(1-D-Ribitylamino)-5-aminouracil + Phosphate | cytosol | 3.1.3.- | - | -
GTPDPK: GTP diphosphokinase | ATP + GTP → AMP + Guanosine 3'-diphosphate 5'-triphosphate + H+ | cytosol | 2.7.6.5 | WP_041319925.1 | -
GDPTPDP: Guanosine 3'-diphosphate 5'-triphosphate 3'-diphosphatase | Guanosine 3'-diphosphate 5'-triphosphate + H2O → GTP + Diphosphate | cytosol | 3.1.7.2 | WP_013827926.1 | -
HETZK: Hydroxyethylthiazole kinase | 4-Methyl-5-(2-hydroxyethyl)-thiazole + ATP → 4-Methyl-5-(2-phosphoethyl)-thiazole + ADP + H+ | cytosol | 2.7.1.50 | - | -
HMPK1: Hydroxymethylpyrimidine kinase (ATP) | 4-Amino-5-hydroxymethyl-2-methylpyrimidine + ATP → 4-Amino-2-methyl-5-phosphomethylpyrimidine + ADP + H+ | cytosol | 2.7.1.49 | WP_013827336.1 | -
PMPK: Phosphomethylpyrimidine kinase | 4-Amino-2-methyl-5-phosphomethylpyrimidine + ATP → 2-Methyl-4-amino-5-hydroxymethylpyrimidine diphosphate + ADP | cytosol | 2.7.4.7 | WP_013827336.1 | -
ICHORS: Isochorismate synthase | Chorismate ⇌ Isochorismate | cytosol | 5.4.4.2 | WP_049793038.1 | -
ICHORT: Isochorismatase | H2O + Isochorismate → 2,3-Dihydro-2,3-dihydroxybenzoate + Pyruvate | cytosol | 3.3.2.1 | - | -
DHBD: 2,3-dihydro-2,3-dihydroxybenzoate dehydrogenase | 2,3-Dihydro-2,3-dihydroxybenzoate + NAD+ ⇌ 2,3-Dihydroxybenzoate + H+ + NADH | cytosol | 1.3.1.28 | WP_013829720.1 or WP_013830528.1 or WP_013831242.1 | -
DHBS: 2,3-dihydroxybenzoate adenylate synthase | 2,3-Dihydroxybenzoate + ATP + H+ → (2,3-Dihydroxybenzoyl)adenylate + Diphosphate | cytosol | 2.7.7.58 | WP_013830329.1 | -
ENTCS: Enterochelin synthase | 3 (2,3-Dihydroxybenzoyl)adenylate + 3 L-seryl-AMP → 6 AMP + Enterochelin + 9 H+ | cytosol | - | WP_013829858.1 | -
MOHMT: 3-methyl-2-oxobutanoate hydroxymethyltransferase | 3-Methyl-2-oxobutanoate + H2O + 5,10-Methylenetetrahydrofolate → 2-Dehydropantoate + 5,6,7,8-Tetrahydrofolate | cytosol | 2.1.2.11 | WP_041317696.1 | -
DPR: 2-dehydropantoate 2-reductase | 2-Dehydropantoate + H+ + NADPH → NADP+ + (R)-Pantoate | cytosol | 1.1.1.169 | WP_013828345.1 | -
NADDP: NAD diphosphatase | H2O + NAD+ → AMP + 2 H+ + NMN | cytosol | 3.6.1.9 | WP_013829666.1 or WP_013829843.1 | -
NMNN: NMN nucleosidase | H2O + NMN → H+ + Nicotinamide + Alpha-D-Ribose 5-phosphate | cytosol | 3.2.2.14 | - | -
NNAM: Nicotinamidase | H2O + Nicotinamide → Nicotinate + Ammonium | cytosol | 3.5.1.19 | WP_041317594.1 or WP_041319851.1 | -
NAMNPP: Nicotinic acid mononucleotide pyrophosphorylase | ATP + H2O + Nicotinate + 5-Phospho-alpha-D-ribose 1-diphosphate → ADP + Nicotinate D-ribonucleotide + Phosphate + Diphosphate | cytosol | 6.3.4.21 | WP_013828274.1 | -
NADK: NAD kinase | ATP + NAD+ → ADP + H+ + NADP+ | cytosol | 2.7.1.23 | WP_013828787.1 | -
NADS1: NAD synthase (nh3) | ATP + Deamino-NAD+ + Ammonium → AMP + H+ + NAD+ + Diphosphate | cytosol | 6.3.1.5 | WP_013829670.1 | -
RNMK: Ribosylnicotinamide kinase | ATP + N Ribosylnicotinamide C11H15N2O5 → ADP + H+ + NMN | cytosol | 2.7.1.22 | WP_013829602.1 | -
SERASr: (L-seryl)adenylate synthase | ATP + H+ + L-Serine ⇌ Diphosphate + L-seryl-AMP | cytosol | - | WP_013830844.1 | -
FESD1s: Iron-sulfur cluster damage (peroxide, spontaneous) | 2 [4Fe-4S] iron-sulfur cluster + 2 H+ + Hydrogen peroxide → 2 [3Fe-4S] damaged iron-sulfur cluster + 2 Fe3+ + 2 H2O | cytosol | - | none (spontaneous) | -
FESR: Iron-sulfur cluster repair | [3Fe-4S] damaged iron-sulfur cluster + Fe2+ → [4Fe-4S] iron-sulfur cluster | cytosol | - | WP_013829038.1 | -

Genes: WP_013828235.1, WP_013829270.1, WP_041318769.1, WP_013826958.1, WP_013827901.1, WP_013829347.1, WP_013830813.1, WP_013829083.1, WP_013827364.1, WP_013827884.1, WP_013828390.1, WP_013829089.1, WP_013830097.1, WP_085975694.1, WP_013827734.1, WP_049792993.1, WP_013828458.1, WP_013829720.1, WP_013830528.1, WP_013831242.1, WP_013830329.1, WP_013829439.1, WP_013828396.1, WP_013827473.1, WP_013830819.1, WP_013829221.1, WP_013830820.1, WP_041317403.1, WP_041317728.1, WP_013828741.1, WP_041319606.1, WP_013830603.1, WP_041317723.1, WP_013828742.1, WP_013828345.1, WP_081465540.1, WP_013829358.1, WP_013829858.1, WP_085975739.1, WP_013829162.1, WP_013829038.1, WP_085975719.1, WP_013828262.1, WP_081465466.1, WP_013827926.1, WP_013830905.1, WP_013827446.1, WP_013827975.1, WP_013829503.1, WP_013829390.1, WP_041318987.1, WP_041319925.1, WP_041316933.1, WP_013827336.1, WP_049793038.1, WP_013829671.1, WP_013829518.1, WP_013830796.1, WP_013830797.1, WP_041317696.1, WP_013827735.1, WP_013829666.1, WP_013829843.1, WP_013828787.1, WP_013829670.1, WP_013828274.1, WP_041317594.1, WP_041319851.1, WP_013829082.1, WP_013827483.1, WP_013827663.1, WP_085975689.1, WP_013827752.1, WP_013827491.1, WP_013830814.1, WP_041319556.1, WP_085975708.1, WP_013831051.1, WP_013830812.1, WP_041319604.1, WP_081465464.1, WP_013829237.1, WP_013828240.1, WP_013829353.1, WP_013829597.1, WP_013829084.1, WP_013828712.1, WP_013829216.1, WP_041318037.1, WP_013829602.1, WP_013830844.1, WP_013829501.1, WP_013827477.1, WP_013827795.1, WP_013827487.1, WP_013827328.1, WP_013827330.1, WP_013829611.1, WP_013827327.1, WP_041316936.1, WP_013829354.1